Response to cold temperature

Organism: Arabidopsis thaliana
Source: Plant Reactome R-ATH-8879007; GO: response to cold (GO:0009409)

Inferred computationally, by protein orthology, from the curated rice pathway; names of forms and residue numbers follow that pathway's proteins.

Part of: Responses to stimuli: abiotic stimuli and stresses

Steps (the source gives no order; links and order are inferred where one step's product is used by another):

Step 1: expression of ICE1 homolog
Outputs: Homologues of ICE1
Compartment: nucleoplasm
Where:
  Homologues of ICE1 = any of ICE1, SCRM2
Leads to: step 3, step 2

Step 2: expression of MYB15 homolog
Outputs: MYB15
Compartment: nucleoplasm
Inhibited by: Homologues of ICE1
Leads to: step 3

Step 3: expression of CBF1 homolog
Outputs: CBF1 homolog
Compartment: nucleoplasm
Activators (+): Homologues of ICE1
Inhibited by: MYB15
Where:
  CBF1 homolog = any of Homologues of DREB1C, Homologues of CBF1 homolog, Homologues of DREB1G
  Homologues of DREB1C = any of CBF4, DDF1, CBF1, DREB1A, CBF2, ddf2
  Homologues of CBF1 homolog = any of CBF1 homolog (CBF4), CBF1 homolog (DDF1), CBF1 homolog, CBF1 homolog (DREB1A), CBF1 homolog (CBF2), CBF1 homolog (ddf2)
  Homologues of DREB1G = any of DREB1G (CBF4), DREB1G (DDF1), DREB1G (CBF1), DREB1G (DREB1A), DREB1G (CBF2), DREB1G (ddf2)
Leads to: step 4, step 5

Step 4: expression of ZAT10 homolog
Outputs: Homologues of ZAT10 homolog
Compartment: nucleoplasm
Inhibited by: CBF1 homolog
Where:
  Homologues of ZAT10 homolog = any of AT3G49930, ZF2

Step 5: expression of RAP2-1 homolog
Outputs: Homologues of RAP2.1 homolog
Compartment: nucleoplasm
Activators (+): CBF1 homolog
Where:
  Homologues of RAP2.1 homolog = any of RAP2.9, CEJ1, RAP2.1, RAP2.10, DEAR2, DEAR3

Step 6: expression of CTB1
Outputs: AT5G60570
Compartment: nucleoplasm

Step 7: expression of FR6
Outputs: SFR6
Compartment: nucleoplasm

Members (19): AT3G49930, AT5G60570, CBF1, CBF2, CBF4, CEJ1, DDF1, DEAR2, DEAR3, DREB1A, ICE1, MYB15, RAP2.1, RAP2.10, RAP2.9, SCRM2, SFR6, ZF2, ddf2